Organism: Actinoplanes italicus. Proteins placed by automatic annotation (unreviewed entries).

Sub-pathway: sirohydrochlorin from precorrin-2
Step 1 of 1: precorrin-2 dehydrogenase (EC 1.3.1.76). Genes: CLV67_10155 (A0A2T0KNM0)
  precorrin-2 + NAD(+) = sirohydrochlorin + NADH + 2 H(+) [RHEA:15613]

Pathway: siroheme biosynthesis (porphyrin-containing compound metabolism) in Actinoplanes italicus.
